Pyruvate fermentation to lactate in Geotrypetes seraphini

Class: Fermentation. Proteins placed by automatic annotation (unreviewed entries).

Sub-pathway: (S)-lactate from pyruvate
Step 1 of 1: L-lactate dehydrogenase (EC 1.1.1.27). Genes: LOC117351956 (A0A6P8QA31), LDHB (A0A6P8RTD9)
  (S)-lactate + NAD(+) = pyruvate + NADH + H(+) [RHEA:23444]
